Ubiquinone biosynthesis in Brachypodius melanocephalos

Class: Cofactor biosynthesis. Proteins placed by automatic annotation (unreviewed entries).

Member: 4-hydroxybenzoate polyprenyltransferase (EC 2.5.1.39). Genes: Ubiad1 (BRAATR_R02048, A0A7K7MLL4)
  all-trans-decaprenyl diphosphate + 4-hydroxybenzoate = 4-hydroxy-3-(all-trans-decaprenyl)benzoate + diphosphate [RHEA:44564]
  menadiol + (2E,6E,10E)-geranylgeranyl diphosphate = menaquinol-4 + diphosphate [RHEA:74083]
Other members. Genes: Coq9 (BRAATR_R01806, A0A7K7LUY5), Coq8a (BRAATR_R06289, A0A7K7M7Y3)
